Pathway: Styrene degradation - Sediminibacterium planctonicum
KEGG pathway sedt00643
Organism: Sediminibacterium planctonicum (Prokaryotes > Bacteria > Bacteroidota > Sediminibacterium)
Projected from a reference pathway through KEGG orthologs, so not all of it need apply to this organism.
Class: Metabolism > Xenobiotics biodegradation and metabolism

[Reactions]
Homogentisate => 4-Maleylacetoacetate. Homogentisate + Oxygen <=> 4-Maleylacetoacetate (R02519, EC 1.13.11.5). Catalysed by homogentisate 1,2-dioxygenase: hmgA (TEGAF0_07730).
Acrylamide => Acrylic acid. Acrylic acid + Ammonia <=> Acrylamide + H2O (R05551, EC 3.5.1.4). Catalysed by amidase: TEGAF0_19380.
2-Phenylacetamide => Phenylacetic acid. 2-Phenylacetamide + H2O <=> Phenylacetic acid + Ammonia (R02540, EC 3.5.1.4). Catalysed by amidase: TEGAF0_19380.
